# Redox homeostasis > enzymatic reactive oxygen scavenging

Organism: Physcomitrium patens
Source: MapMan bin assignment (PLAZA 5.0)

Redox homeostasis > enzymatic reactive oxygen scavenging > superoxide dismutase activities (10):
- LOC112274222 (copper chaperone for superoxide dismutase, chloroplastic/cytosolic)
- LOC112276758 (superoxide dismutase [Cu-Zn])
- LOC112284296 (superoxide dismutase [Fe], chloroplastic)
- LOC112286255 (superoxide dismutase [Cu-Zn], chloroplastic)
- LOC112287048 (superoxide dismutase [Cu-Zn], chloroplastic)
- LOC112293646 (superoxide dismutase [Fe], chloroplastic)
- LOC112294138 (copper chaperone for superoxide dismutase, chloroplastic/cytosolic)
- LOC112294950 (copper chaperone for superoxide dismutase, chloroplastic/cytosolic)
- LOC112295719 (superoxide dismutase [Mn], mitochondrial)
- Pp3c20_17920

Redox homeostasis > enzymatic reactive oxygen scavenging > catalase (8):
LOC112295083, LOC112282106, Pp3c19_6580, LOC112275088, Pp3c19_6540, LOC112295181, Pp3s42_330, LOC112290297

Redox homeostasis > enzymatic reactive oxygen scavenging > glutathione peroxidase (6):
- LOC112280871 (putative phospholipid hydroperoxide glutathione peroxidase)
- Pp3c17_13017
- Pp3c11_1900
- LOC112294686 (putative phospholipid hydroperoxide glutathione peroxidase)
- LOC112282137 (putative phospholipid hydroperoxide glutathione peroxidase)
- Pp3c20_19310

Identifier: 10.2
Parent bin: Redox homeostasis
Child terms with annotated genes: Redox homeostasis > enzymatic reactive oxygen scavenging > superoxide dismutase activities (10); Redox homeostasis > enzymatic reactive oxygen scavenging > catalase (8); Redox homeostasis > enzymatic reactive oxygen scavenging > glutathione peroxidase (6)
